Pathway: Pinene, camphor and geraniol degradation - Sulfuriferula plumbiphila
KEGG pathway splb00907
Organism: Sulfuriferula plumbiphila (Prokaryotes > Bacteria > Betaproteobacteria > Sulfuriferula)
Derived from the reference map by orthology, which does not show that the pathway is active here.
Class: Metabolism > Metabolism of terpenoids and polyketides

Reactions
- Geraniol => Geranial. Geraniol + NADP+ <=> Geranial + NADPH + H+ (R03581, EC 1.1.1.183). Catalysed by alcohol/geraniol dehydrogenase (NADP+): yjgB (SFPGR_30260).
- Nerol => cis-Citral. Nerol + NADP+ <=> cis-Citral + NADPH + H+ (R08083, EC 1.1.1.183). Catalysed by alcohol/geraniol dehydrogenase (NADP+): yjgB.
